Organism: Spirodela polyrhiza
Source: MapMan bin assignment (PLAZA 5.0)

Genes assigned to this bin (1):
- Spipo5G0023600

MapMan bin: Protein translocation > nucleus > nucleocytoplasmic transport > cargo receptor activities > import karyopherin (IMB5)
Identifier: 23.5.1.2.6
Parent bin: Protein translocation > nucleus > nucleocytoplasmic transport > cargo receptor activities
